Organism: Salvia bowleyana
Source: MapMan bin assignment (PLAZA 5.0)

Genes assigned to this bin (2):
- SalBow2G0368
- SalBow2G2523

MapMan bin: RNA biosynthesis > RNA polymerase II-dependent transcription > transcription co-activation > MEDIATOR complex > middle module > component MED31
Identifier: 15.3.4.4.2.6
Parent bin: RNA biosynthesis > RNA polymerase II-dependent transcription > transcription co-activation > MEDIATOR complex > middle module
